Solute transport > channels > MCU calcium uniporter complex > channel component MCU
Aquilegia oxysepala, MapMan bin assignment (PLAZA 5.0)

Identifier: 24.3.15.1
Parent bin: Solute transport > channels > MCU calcium uniporter complex

Genes assigned to this bin (5):
Aqoxy5G01706, Aqoxy3G00559, Aqoxy307s001, Aqoxy2G00631, Aqoxy6G01014
